# RNA processing > pre-mRNA splicing > U2-type-intron-specific major spliceosome > U5 small nuclear ribonucleoprotein particle (snRNP) > protein factor (U5-15kDa/YLS8)

Organism: Lonicera japonica
Source: MapMan bin assignment (PLAZA 5.0)

Genes assigned to this bin (2):
- Lj3A848T57
- Lj5C334T8

Identifier: 16.2.1.4.1
Parent bin: RNA processing > pre-mRNA splicing > U2-type-intron-specific major spliceosome > U5 small nuclear ribonucleoprotein particle (snRNP)
